Lipid IV(A) biosynthesis in Rubrimonas cliftonensis

Class: Glycolipid biosynthesis. Proteins placed by automatic annotation (unreviewed entries).

Sub-pathway: lipid IV(A) from (3R)-3-hydroxytetradecanoyl-[acyl-carrier-protein] and UDP-N-acetyl-alpha-D-glucosamine
Step 1 of 6: acyl-[acyl-carrier-protein]--UDP-N-acetylglucosamine O-acyltransferase (EC 2.3.1.129). Genes: lpxA (SAMN05444370_105173, A0A1H4BF21)
  a (3R)-hydroxyacyl-[ACP] + UDP-N-acetyl-alpha-D-glucosamine = a UDP-3-O-[(3R)-3-hydroxyacyl]-N-acetyl-alpha-D-glucosamine + holo-[ACP] [RHEA:67812]
Step 2 of 6: UDP-3-O-acyl-N-acetylglucosamine deacetylase (EC 3.5.1.108). Genes: lpxC (SAMN05444370_101356, A0A1H3VW03)
  a UDP-3-O-[(3R)-3-hydroxyacyl]-N-acetyl-alpha-D-glucosamine + H2O = a UDP-3-O-[(3R)-3-hydroxyacyl]-alpha-D-glucosamine + acetate [RHEA:67816]
Step 6 of 6: tetraacyldisaccharide 4'-kinase (EC 2.7.1.130). Genes: lpxK (SAMN05444370_10328, A0A1H3YD21)
  a lipid A disaccharide + ATP = a lipid IVA + ADP + H(+) [RHEA:67840]
